One subsystem of Gut microbiome atlas model msp_0382, a genome-scale metabolic model of unclassified Lachnospiraceae (metagenomic species pangenome msp_0382): 8 reactions.
The model file names no subsystems; reactions are grouped by the subsystem or pathway that their identifiers have in BiGG, VMH, KEGG or MetaCyc, so a group may be only a fragment of its pathway.

- NAD + CoA + Acetaldehyde -> NADH + Acetyl-CoA + H+ in the cytosol. acetaldehyde:NAD+ oxidoreductase (CoA-acetylating) (EC 1.2.1.10), no gene assigned.
- 2-Oxoglutarate + L-Phenylalanine <-> L-Glutamate + Phenylpyruvate in the cytosol. L-Phenylalanine:2-oxoglutarate aminotransferase (EC 2.6.1.1, 2.6.1.1, 2.6.1.9, 2.6.1.5, 2.6.1.57, 2.6.1.58, 2.6.1.9), no gene assigned.
- L-Phenylalanine + H+ -> CO2 + Phenethylamine in the cytosol. L-Phenylalanine carboxy-lyase (EC 4.1.1.28, 4.1.1.53), no gene assigned.
- CoA + 3-Oxoadipyl-CoA -> Acetyl-CoA + Succinyl-CoA in the cytosol. Succinyl-CoA:acetyl-CoA C-acyltransferase (EC 2.3.1.16, 2.3.1.174), no gene assigned.
- S-Adenosyl-L-methionine + Caffeoyl-CoA -> S-Adenosyl-homocysteine + H+ + Feruloyl-CoA in the cytosol. S-Adenosyl-L-methionine:caffeoyl-CoA 3-O-methyltransferase (EC 2.1.1.104), no gene assigned.
- NADH + H+ + (E)-Cinnamate -> NAD + Phenylpropanoate in the cytosol. Phenylpropanoate:NAD+ delta2-oxidoreductase (EC 1.3.1.31), no gene assigned.
- ATP + CoA + PACT -> PPi + AMP + Phenylacetyl-CoA in the cytosol. Phenylacetate:CoA ligase (EC 6.2.1.30), no gene assigned.
- NADH + H+ + 3-Oxoadipyl-CoA -> NAD + (3S)-3-Hydroxyadipyl-CoA in the cytosol. (S)-3-hydroxyacyl-CoA:NAD+ oxidoreductase (EC 1.1.1.35), no gene assigned.

Subsystem: Phenylalanine metabolism